S-adenosyl-L-methionine biosynthesis in Edaphobacter aggregans

Class: Amino-acid biosynthesis. Proteins placed by automatic annotation (unreviewed entries).

Sub-pathway: S-adenosyl-L-methionine from L-methionine
Step 1 of 1: methionine adenosyltransferase (EC 2.5.1.6). Genes: metK (EDE15_3478, A0A3R9R4S0)
  L-methionine + ATP + H2O = S-adenosyl-L-methionine + phosphate + diphosphate [RHEA:21080]
